Organism: Dongshaea marina DM2, genome GCF_003072645.1 (Gammaproteobacteria); 13 of 21 orthologous groups of one pathway present.

- SUI1, Translation initiation factor 1 (eIF-1/SUI1) (COG0023): DB847_RS21350 (WP_108652481.1, 107 aa)
- TufA, Translation elongation factor EF-Tu, a GTPase (COG0050): DB847_RS20990 (WP_108652423.1, 394 aa)
- Pth, Peptidyl-tRNA hydrolase (COG0193; EC 3.1.1.29): DB847_RS18905 (WP_108652099.1, 198 aa)
- PrfA, Protein chain release factor RF1 (COG0216): DB847_RS18860 (WP_108652091.1, 361 aa)
- Efp, Translation elongation factor P (EF-P)/translation initiation factor 5A (eIF-5A) (COG0231): DB847_RS09755 (WP_108650509.1, 189 aa), DB847_RS19720 (WP_108652230.1, 188 aa)
- Tsf, Translation elongation factor EF-Ts (COG0264): DB847_RS18680 (WP_108652059.1, 292 aa)
- InfC, Translation initiation factor IF-3 (COG0290): DB847_RS12030 (WP_108650931.1, 180 aa)
- InfA, Translation initiation factor IF-1 (COG0361): DB847_RS09160 (WP_108650409.1, 72 aa)
- FusA, Translation elongation factor EF-G, a GTPase (COG0480): DB847_RS15280 (WP_108651475.1, 679 aa), DB847_RS20985 (WP_108652422.1, 701 aa)
- InfB, Translation initiation factor IF-2, a GTPase (COG0532): DB847_RS06935 (WP_108650020.1, 934 aa)
- PrfB, Protein chain release factor PrfB (COG1186): DB847_RS01565 (WP_108649136.1, 138 aa), DB847_RS03020 (WP_108649383.1, 365 aa)
- SelB, Selenocysteine-specific translation elongation factor SelB (COG3276): DB847_RS02400 (WP_108649279.1, 597 aa), DB847_RS03380 (WP_108649447.1, 614 aa)
- PrfC, Peptide chain release factor RF-3 (COG4108): DB847_RS20565 (WP_199911885.1, 529 aa)
Not found in this genome: SUI2 (COG1093), GCD2 (COG1184), eRF1 (COG1503), GCD7 (COG1601), TIF6 (COG1976), EFB1 (COG2092), TEF1 (COG5256), GCD11 (COG5257)

Pathway or system: Translation factors.
